Organism: Erigeron canadensis
Source: MapMan bin assignment (PLAZA 5.0)

Genes assigned to this bin (1):
- ECA236G0468

MapMan bin: Protein homeostasis > protein quality control > smallHsp holdase chaperone activities > class-C-VI protein
Identifier: 19.1.8.6
Parent bin: Protein homeostasis > protein quality control > smallHsp holdase chaperone activities
